# Ribosome - Variovorax boronicumulans
KEGG pathway vbo03010
Organism: Variovorax boronicumulans (Prokaryotes > Bacteria > Betaproteobacteria > Variovorax)
Genes are placed on KEGG's reference pathway by orthology. The organism may not use every step.
Class: Genetic Information Processing > Translation

Genes:
CKY39_00920: 16S ribosomal RNA [K01977]
CKY39_29550: 16S ribosomal RNA [K01977]
CKY39_00935: 23S ribosomal RNA [K01980]
CKY39_29535: 23S ribosomal RNA [K01980]
rrf (CKY39_00940): 5S ribosomal RNA [K01985]
rrf (CKY39_29530): 5S ribosomal RNA [K01985]
CKY39_10105: 30S ribosomal protein S1 [K02945]
rpsB (CKY39_16360): 30S ribosomal protein S2 [K02967]
CKY39_30280: 30S ribosomal protein S3 [K02982]
CKY39_31440: 30S ribosomal protein S4 [K02986]
CKY39_31475: 30S ribosomal protein S5 [K02988]
CKY39_12630: 30S ribosomal protein S6 [K02990]
CKY39_30340: 30S ribosomal protein S7 [K02992]
CKY39_31490: 30S ribosomal protein S8 [K02994]
CKY39_29070: 30S ribosomal protein S9 [K02996]
CKY39_30325: 30S ribosomal protein S10 [K02946]
CKY39_31445: 30S ribosomal protein S11 [K02948]
CKY39_30345: 30S ribosomal protein S12 [K02950]
CKY39_31450: 30S ribosomal protein S13 [K02952]
CKY39_31495: 30S ribosomal protein S14 [K02954]
CKY39_22825: 30S ribosomal protein S15 [K02956]
CKY39_25200: 30S ribosomal protein S16 [K02959]
CKY39_30265: 30S ribosomal protein S17 [K02961]
rpsR (CKY39_12640): 30S ribosomal protein S18 [K02963]
CKY39_30290: 30S ribosomal protein S19 [K02965]
CKY39_25425: 30S ribosomal protein S20 [K02968]
CKY39_22970: 30S ribosomal protein S21 [K02970]
CKY39_03210: 50S ribosomal protein L1 [K02863]
CKY39_30295: 50S ribosomal protein L2 [K02886]
CKY39_30310: 50S ribosomal protein L3 [K02906]
CKY39_30305: 50S ribosomal protein L4 [K02926]
CKY39_31500: 50S ribosomal protein L5 [K02931]
CKY39_31485: 50S ribosomal protein L6 [K02933]
CKY39_12645: 50S ribosomal protein L9 [K02939]
CKY39_03215: 50S ribosomal protein L10 [K02864]
rplK (CKY39_03205): 50S ribosomal protein L11 [K02867]
CKY39_03220: 50S ribosomal protein L7/L12 [K02935]
CKY39_29075: 50S ribosomal protein L13 [K02871]
CKY39_31510: 50S ribosomal protein L14 [K02874]
CKY39_31465: 50S ribosomal protein L15 [K02876]
CKY39_30275: 50S ribosomal protein L16 [K02878]
CKY39_31430: 50S ribosomal protein L17 [K02879]
CKY39_31480: 50S ribosomal protein L18 [K02881]
CKY39_25185: 50S ribosomal protein L19 [K02884]
CKY39_22310: 50S ribosomal protein L20 [K02887]
rplU (CKY39_06995): 50S ribosomal protein L21 [K02888]
CKY39_30285: 50S ribosomal protein L22 [K02890]
CKY39_30300: 50S ribosomal protein L23 [K02892]
CKY39_31505: 50S ribosomal protein L24 [K02895]
CKY39_27380: 50S ribosomal protein L25 [K02897]
CKY39_07000: 50S ribosomal protein L27 [K02899]
CKY39_26485: 50S ribosomal protein L28 [K02902]
CKY39_30270: 50S ribosomal protein L29 [K02904]
CKY39_31470: 50S ribosomal protein L30 [K02907]
rpmE2 (CKY39_19390): type B 50S ribosomal protein L31 [K02909]
CKY39_25840: 50S ribosomal protein L32 [K02911]
rpmG (CKY39_26490): 50S ribosomal protein L33 [K02913]
rpmH (CKY39_33035): 50S ribosomal protein L34 [K02914]
CKY39_22315: 50S ribosomal protein L35 [K02916]
CKY39_23595: 50S ribosomal protein L36 [K02919]
CKY39_31455: 50S ribosomal protein L36 [K02919]
